Cyp27b1
Organism: Mus musculus (translated from human by orthology)
Evidence: text mining, prediction, high-throughput screens or automatic expansion of pathway diagrams; not curated as such by hand
Identifier: O35084
Protein name: 25-hydroxyvitamin D-1 alpha hydroxylase, mitochondrial

Text-mined or predicted regulation:
1. Vdr (Vitamin D3 receptor) represses transcription of Cyp27b1 [ExTRI, GEREDB; PMID 15934135, 17250953, 21307571]
2. Cebpb (CCAAT/enhancer-binding protein beta) induces transcription of Cyp27b1 [ExTRI, GEREDB; PMID 19261615, 20560977]
3. Ppara (Peroxisome proliferator-activated receptor alpha) represses transcription of Cyp27b1 [GEREDB; PMID 19320717]
4. Transcription factors without a cited paper, each regulates transcription of Cyp27b1: Batf, Ep300 [ENCODE-distal]; Creb1, Esr1, Esr2, Ets1, Jun, Nfic, Pou2f1, Sp1, Wt1 [RegNetwork, TRED, DoRothEA confidence D]; Ctcf, Gata2, Gata3 [PAZAR, DoRothEA confidence D]; Mbd3 [ReMap, DoRothEA confidence D]